A KEGG organism pathway
Organism: Phodopus roborovskii (desert hamster) (Eukaryotes > Animals > Mammals > Rodents)
Projected from a reference pathway through KEGG orthologs, so not all of it need apply to this organism.

Interactions and regulation (reference wiring, genes placed by orthology):
* Key: -> activation, -| inhibition, => induced expression, =| repressed expression, --- binding, -+- dissociation, ..> indirect effect, -/- lost interaction, ... state change.
* Uba1 group (Uba1, Uba7, 127214691 [UBE1], 127214692 [UBE1], 127214800 [UBE1], 127217719 [UBE1]) --- Uba52 group (Uba52, Rps27a, Ubb, Ubc, 127225578 [RP-S27Ae], 127238325 [RP-S27Ae])
* Prkn -/- Ube2l3 group (Ube2l3, Ube2l6, 127213431 [UBE2L3], 127217761 [UBE2L3]); the complex of Psma6 group (Psma6, Psma2, Psma4, Psma7, Psma8, Psma5, Psma1, Psma3, Psmb6, Psmb7, Psmb3, Psmb2, Psmb5, Psmb1, Psmb4, 127229833 [PSMA6], 127214347 [PSMA7], 127234693 [PSMA3], 127220386 [PSMB3], 127232788 [PSMB3]) + Psmc2 group (Psmc2, Psmc1, Psmc4, Psmc6, Psmc3, Psmc5, Psmd2, Psmd1, Psmd3, Psmd9, Psmd12, Psmd11, Psmd6, Psmd7, Psmd13, Psmd14, Psmd8, Adrm1, 127232122 [PSMC1], 127238256 [PSMD7], 127231057 [PSMD13]); Snca; Gpr37; Septin5; Sncaip
* Ube2l3 group --- Uba52 group
* Uba52 group --- Uba52 group
* Snca -| the complex of Psma6 group + Psmc2 group
* Snca -| Hspa5
* Hspa5 -| Atf6; Ern1; Eif2ak3
* Atf6 => Ddit3
* Eif2ak3 -> Eif2s1
* Eif2s1 -> Atf4
* Atf4 => Ddit3
* Ern1 -> Xbp1
* Adenosine -> Adora2a
* Adora2a -> Gnal/Gnas/127222868 [GNAS]
* Gnal/Gnas/127222868 [GNAS] -> Adcy5
* Adcy5 -> 3',5'-Cyclic AMP
* 3',5'-Cyclic AMP -> Prkaca/Prkacb
* Calcium cation -> Calml6 group (Calml6, Calm2, Calml5, Calm1, Calml4, Calm3, 127223580 [CALM], 127229809 [CALM])
* Calml6 group -> Camk2g group (Camk2g, Camk2d, Camk2b, Camk2a)
* Camk2g group -> Mapt (phosphorylation)
* Prkn -> Plcg1
* Plcg1 -> D-myo-Inositol 1,4,5-trisphosphate; Diacylglycerol
* D-myo-Inositol 1,4,5-trisphosphate -> Itpr1/Itpr2/Itpr3
* Itpr1/Itpr2/Itpr3 -> Calcium cation
* Prkn -/- Maoa/Maob
* Snca -/- Th
* Dopamine -/- Drd2; Drd1
* Drd2 -/- Gnai1/Gnai3/Gnai2
* Gnai1/Gnai3/Gnai2 -/- Adcy5
* Drd1 -/- Gnal/Gnas/127222868 [GNAS]
* Gnal/Gnas/127222868 [GNAS] -/- Adcy5
* Adcy5 -/- 3',5'-Cyclic AMP
* 3',5'-Cyclic AMP -/- Prkaca/Prkacb
* Snca -| Slc18a1/Slc18a2
* Rotenone -| BOP69_gp13 group (BOP69_gp13, BOP69_gp12, BOP69_gp06, BOP69_gp04, BOP69_gp05, BOP69_gp03, BOP69_gp02, Ndufv1, Ndufv2, Ndufv3, Ndufa2, Ndufa3, Coxfa4, Coxfa4l2, Ndufa5, Ndufa6, Ndufa7, Ndufa8, Ndufa9, Ndufa10, Ndufab1, Ndufa11, Ndufa12, Ndufa13, Ndufb2, Ndufb3, Ndufb4, Ndufb5, Ndufb6, Ndufb7, Ndufb8, Ndufb9, Ndufb10, Ndufb11, Ndufs1, Ndufs2, Ndufs3, Ndufs5, Ndufs6, Ndufs7, Ndufs8, Ndufc1, Ndufc2, 127225561 [NDUFA3], 127227199 [NDUFA4], 127218502 [NDUFA10], 127213479 [NDUFB4], 127227382 [NDUFB4], 127230881 [NDUFB11], 127237386 [NDUFB11], 127231389 [NDUFS5], 127233027 [NDUFS5])
* Manganese -| Sdha group (Sdha, Sdhb, Sdhc, Sdhd, 127214858 [SDHB], 127234957 [SDHB], 127222110 [SDHD])
* 1-Methyl-4-phenylpyridinium -| BOP69_gp13 group
* Pink1 -| BOP69_gp13 group
* Snca -| BOP69_gp13 group
* Calcium cation -> Vdac1 group (Vdac1, Slc25a5, Slc25a4, Slc25a31, Ppif, Vdac2, Vdac3, 127217733 [SLC25A4S], 127235292 [SLC25A4S])
* Vdac1 group -> 127222385 [CYC] group (127222385 [CYC], 127231040 [CYC], 127231460 [CYC], 127235691 [CYC])
* 127222385 [CYC] group -> Casp9
* Casp9 -> Casp3
* Trap1 -| 127222385 [CYC] group
* Pink1 -/- Htra2
* Htra2 -| 127222385 [CYC] group
* Apaf1 -> Casp9
* Maneb -| BOP69_gp01 group (BOP69_gp01, 127229373 [UQCRFS1], 127234176 [UQCRFS1], 127225607 [CYC1], 127236238 [QCR1], 127228268 [QCR2], 127225195 [QCR6], 127232158 [QCR7], 127235340 [QCR7], 127219303 [QCR8])
* Pink1 -/- Prkn
* Prkn -/- Mfn1/Mfn2
* Park7 -/- Bcl2l1
* Bcl2l1 -/- Bax
* Bax -> 127222385 [CYC] group
* Prkn -/- Bax
* Snca -| Kif5a group (Kif5a, Kif5c, Kif5b, Klc2, Klc1, Klc4, Klc3, 127227511 [KLC])
* Tubal3 group (Tubal3, Tuba8, 127212994 [TUBA], 127213112 [TUBA], 127226045 [TUBA], 127226047 [TUBA], 127226048 [TUBA], 127226461 [TUBA]) --- Tubb4a group (Tubb4a, Tubb4b, Tubb1, Tubb, Tubb6, Tubb3, 127229353 [TUBB])
* Reactive oxygen species -| Keap1; Txn/Txn2
* Txn/Txn2 -| the complex of Daxx + Map3k5
* the complex of Daxx + Map3k5 -> Mapk9/Mapk10/Mapk8
* Keap1 -| Nfe2l2
* Nfe2l2 => Txn/Txn2
* Daxx -/- Park7; Tp53/127231704 [TP53]
* Park7 -/- the complex of Daxx + Map3k5; Nfe2l2; Tp53/127231704 [TP53]
* Tp53/127231704 [TP53] => Dusp1

Genes:
* Sdha (127220879): succinate dehydrogenase [ubiquinone] flavoprotein subunit, mitochondrial isoform X1 [K00234; EC 1.3.5.1]
* Sdhb (127213191): succinate dehydrogenase [ubiquinone] iron-sulfur subunit, mitochondrial [K00235; EC 1.3.5.1]
* 127214858: succinate dehydrogenase [ubiquinone] iron-sulfur subunit, mitochondrial [K00235; EC 1.3.5.1]
* 127234957: LOW QUALITY PROTEIN: succinate dehydrogenase [ubiquinone] iron-sulfur subunit, mitochondrial-like [K00235; EC 1.3.5.1]
* Sdhc (127223562): succinate dehydrogenase cytochrome b560 subunit, mitochondrial [K00236]
* 127222110: succinate dehydrogenase [ubiquinone] cytochrome b small subunit, mitochondrial-like [K00237]
* Sdhd (127231714): succinate dehydrogenase [ubiquinone] cytochrome b small subunit, mitochondrial [K00237]
* Maoa (127217931): amine oxidase [flavin-containing] A [K00274; EC 1.4.3.4]
* Maob (127217932): amine oxidase [flavin-containing] B isoform X1 [K00274; EC 1.4.3.4]
* 127229373: cytochrome b-c1 complex subunit Rieske, mitochondrial [K00411; EC 7.1.1.8]
* 127234176: LOW QUALITY PROTEIN: cytochrome b-c1 complex subunit Rieske, mitochondrial-like [K00411; EC 7.1.1.8]
* BOP69_gp01 (30213880): cytochrome b [K00412]
* 127225607: cytochrome c1, heme protein, mitochondrial [K00413]
* 127236238: cytochrome b-c1 complex subunit 1, mitochondrial [K00414]
* 127228268: cytochrome b-c1 complex subunit 2, mitochondrial [K00415]
* 127225195: cytochrome b-c1 complex subunit 6, mitochondrial [K00416]
* 127232158: cytochrome b-c1 complex subunit 7-like [K00417]
* 127235340: cytochrome b-c1 complex subunit 7 [K00417]
* 127219303: cytochrome b-c1 complex subunit 8 [K00418]
* Th (127228573): tyrosine 3-monooxygenase [K00501; EC 1.14.16.2]
* Plcg1 (127224331): 1-phosphatidylinositol 4,5-bisphosphate phosphodiesterase gamma-1 [K01116; EC 3.1.4.11]
* Apaf1 (127237866): apoptotic protease-activating factor [K02084]
* BOP69_gp09 (30213874): ATP synthase F0 subunit 8 [K02125]
* BOP69_gp08 (30213849): ATP synthase F0 subunit 6 [K02126]
* 127221396: LOW QUALITY PROTEIN: ATP synthase F(0) complex subunit B1, mitochondrial-like [K02127]
* Atp5pb (127233069): ATP synthase F(0) complex subunit B1, mitochondrial isoform X1 [K02127]
* 127214556: ATP synthase F(0) complex subunit C2, mitochondrial [K02128]
* 127214557: ATP synthase F(0) complex subunit C2, mitochondrial [K02128]
* 127215909: ATP synthase F(0) complex subunit C2, mitochondrial-like [K02128]
* 127217469: ATP synthase F(0) complex subunit C2, mitochondrial [K02128]
* 127220028: ATP synthase F(0) complex subunit C2, mitochondrial-like [K02128]
* 127220598: ATP synthase F(0) complex subunit C1, mitochondrial [K02128]
* 127222152: ATP synthase F(0) complex subunit C2, mitochondrial-like [K02128]
* Atp5mc3 (127222403): ATP synthase F(0) complex subunit C3, mitochondrial [K02128]
* 127224096: ATP synthase F(0) complex subunit C2, mitochondrial [K02128]
* 127225202: ATP synthase F(0) complex subunit C2, mitochondrial [K02128]
* 127225599: ATP synthase F(0) complex subunit C2, mitochondrial-like [K02128]
* Atp5mc2 (127226169): ATP synthase F(0) complex subunit C2, mitochondrial [K02128]
* 127230764: ATP synthase F(0) complex subunit C2, mitochondrial-like [K02128]
* Atp5mc1 (127238618): ATP synthase F(0) complex subunit C1, mitochondrial [K02128]
* Atp5pf (127227454): ATP synthase-coupling factor 6, mitochondrial [K02131]
* Atp5f1a (127235073): ATP synthase subunit alpha, mitochondrial [K02132]
* Atp5f1b (127215643): ATP synthase subunit beta, mitochondrial [K02133; EC 7.1.2.2]
* Atp5f1d (127216638): ATP synthase subunit delta, mitochondrial [K02134]
* 127226968: ATP synthase subunit gamma, mitochondrial [K02136]
* Atp5f1c (127229828): ATP synthase subunit gamma, mitochondrial [K02136]
* Atp5po (127227528): ATP synthase subunit O, mitochondrial [K02137]
* Atp5pd (127219094): ATP synthase subunit d, mitochondrial isoform X1 [K02138]
* 127234711: ATP synthase subunit d, mitochondrial-like [K02138]
* Bax (127213848): apoptosis regulator BAX isoform X1 [K02159]
* Calml6 (127213474): calmodulin-like protein 6 [K02183]
* Calm2 (127214928): calmodulin-2 [K02183]
* 127223580: calmodulin [K02183]
* 127229809: calmodulin [K02183]
* Calml5 (127229810): calmodulin-like protein 5 [K02183]
* Calm1 (127231063): calmodulin-1 [K02183]
* Calml4 (127231862): calmodulin-like protein 4 [K02183]
* Calm3 (127238587): calmodulin-3 [K02183]
* Casp3 (127220536): caspase-3 [K02187; EC 3.4.22.56]
* BOP69_gp11 (30213871): cytochrome c oxidase subunit I [K02256; EC 7.1.1.9]
* BOP69_gp10 (30213873): cytochrome c oxidase subunit II [K02261]
* BOP69_gp07 (30213850): cytochrome c oxidase subunit III [K02262]
* 127228584: cytochrome c oxidase subunit 4 isoform 2, mitochondrial [K02263]
* 127234699: cytochrome c oxidase subunit 4 isoform 1, mitochondrial [K02263]
* 127231812: cytochrome c oxidase subunit 5A, mitochondrial [K02264]
* 127220855: cytochrome c oxidase subunit 5B, mitochondrial-like [K02265]
* 127236762: cytochrome c oxidase subunit 5B, mitochondrial [K02265]
* 127215993: cytochrome c oxidase subunit 6A1, mitochondrial [K02266]
* 127227703: cytochrome c oxidase subunit 6A2, mitochondrial [K02266]
* 127238390: cytochrome c oxidase subunit 6B2 isoform X1 [K02267]
* 127238700: cytochrome c oxidase subunit 6B1 [K02267]
* 127235327: cytochrome c oxidase subunit 6C-2 [K02268]
* 127212991: cytochrome c oxidase subunit 7A2, mitochondrial [K02270]
* Cox7a2l (127214896): cytochrome c oxidase subunit 7A-related protein, mitochondrial [K02270]
* 127233672: cytochrome c oxidase subunit 7A-related protein, mitochondrial-like [K02270]
* 127238724: cytochrome c oxidase subunit 7A1, mitochondrial [K02270]
* 127217663: cytochrome c oxidase subunit 7B, mitochondrial [K02271]
* Daxx (127224255): death-associated protein 6 [K02308]
* Psma1 (127228220): proteasome subunit alpha type-1 [K02725; EC 3.4.25.1]
* Psma2 (127229753): proteasome subunit alpha type-2 [K02726; EC 3.4.25.1]
* Psma3 (127230667): proteasome subunit alpha type-3 [K02727; EC 3.4.25.1]
* 127234693: proteasome subunit alpha type-3-like [K02727; EC 3.4.25.1]
* Psma4 (127231769): proteasome subunit alpha type-4 [K02728; EC 3.4.25.1]
* Psma5 (127216856): proteasome subunit alpha type-5 [K02729; EC 3.4.25.1]
* 127229833: proteasome subunit alpha type-6 [K02730; EC 3.4.25.1]
* Psma6 (127230597): proteasome subunit alpha type-6 [K02730; EC 3.4.25.1]
* 127214347: LOW QUALITY PROTEIN: proteasome subunit alpha type-8-like [K02731; EC 3.4.25.1]
* Psma7 (127222700): proteasome subunit alpha type-7 [K02731; EC 3.4.25.1]
* Psma8 (127234935): proteasome subunit alpha-type 8 [K02731; EC 3.4.25.1]
* Psmb1 (127237728): proteasome subunit beta type-1 [K02732; EC 3.4.25.1]
* Psmb2 (127225364): proteasome subunit beta type-2 [K02734; EC 3.4.25.1]
* Psmb3 (127215098): proteasome subunit beta type-3 [K02735; EC 3.4.25.1]
* 127220386: proteasome subunit beta type-3-like [K02735; EC 3.4.25.1]
* 127232788: proteasome subunit beta type-3 [K02735; EC 3.4.25.1]
* Psmb4 (127233047): proteasome subunit beta type-4 [K02736; EC 3.4.25.1]
* Psmb5 (127230424): proteasome subunit beta type-5 [K02737; EC 3.4.25.1]
* Psmb6 (127219004): proteasome subunit beta type-6 [K02738; EC 3.4.25.1]
* Psmb7 (127222866): proteasome subunit beta type-7 [K02739; EC 3.4.25.1]
* Uba52 (127217207): ubiquitin-60S ribosomal protein L40 [K02927]
* 127225578: ubiquitin-40S ribosomal protein S27a-like [K02977]
* Rps27a (127234025): ubiquitin-40S ribosomal protein S27a [K02977]
* 127238325: LOW QUALITY PROTEIN: ubiquitin-40S ribosomal protein S27a-like [K02977]
* Psmd2 (127226974): 26S proteasome regulatory subunit N1 [K03028]
* Psmd14 (127222483): 26S proteasome regulatory subunit N11 [K03030]
* Psmd8 (127238573): 26S proteasome regulatory subunit N12 [K03031]
* Psmd1 (127226643): 26S proteasome regulatory subunit N2 [K03032]
* Psmd3 (127215512): 26S proteasome regulatory subunit N3 [K03033]
* Psmd12 (127218467): 26S proteasome regulatory subunit N5 [K03035]
* Psmd11 (127218798): 26S proteasome regulatory subunit N6 [K03036]
* Psmd6 (127238231): 26S proteasome regulatory subunit N7 [K03037]
* Psmd7 (127234438): 26S proteasome regulatory subunit N8 [K03038]
* 127238256: 26S proteasome regulatory subunit N8 [K03038]
* Psmd13 (127228515): 26S proteasome regulatory subunit N9 [K03039]
* 127231057: 26S proteasome regulatory subunit N9 [K03039]
* Psmc2 (127214374): 26S proteasome regulatory subunit T1 [K03061]
* Psmc1 (127231061): 26S proteasome regulatory subunit T2 [K03062]
* 127232122: 26S proteasome regulatory subunit T2 [K03062]
* Psmc4 (127238885): 26S proteasome regulatory subunit T3 [K03063]
* Psmc6 (127216400): 26S proteasome regulatory subunit T4 [K03064]
* Psmc3 (127222256): 26S proteasome regulatory subunit T5 [K03065]
* Psmc5 (127218303): 26S proteasome regulatory subunit T6 [K03066]
* 127214691: ubiquitin-like modifier-activating enzyme 1 Y [K03178; EC 6.2.1.45]
* 127214692: ubiquitin-like modifier-activating enzyme 1 Y [K03178; EC 6.2.1.45]
* 127214800: LOW QUALITY PROTEIN: ubiquitin-like modifier-activating enzyme 1 Y [K03178; EC 6.2.1.45]
* 127217719: ubiquitin-like modifier-activating enzyme 1 Y [K03178; EC 6.2.1.45]
* Uba1 (127218278): ubiquitin-like modifier-activating enzyme 1 [K03178; EC 6.2.1.45]
* Eif2s1 (127230900): translation initiation factor 2 subunit 1 [K03237]
* Txn (127224721): thioredoxin [K03671]
* Txn2 (127225736): thioredoxin [K03671]
* BOP69_gp13 (30213863): NADH dehydrogenase subunit 1 [K03878; EC 7.1.1.2]
* BOP69_gp12 (30213866): NADH dehydrogenase subunit 2 [K03879; EC 7.1.1.2]
* BOP69_gp06 (30213875): NADH dehydrogenase subunit 3 [K03880; EC 7.1.1.2]
* BOP69_gp04 (30213853): NADH dehydrogenase subunit 4 [K03881; EC 7.1.1.2]
* BOP69_gp05 (30213876): NADH dehydrogenase subunit 4L [K03882; EC 7.1.1.2]
* BOP69_gp03 (30213879): NADH dehydrogenase subunit 5 [K03883; EC 7.1.1.2]
* BOP69_gp02 (30213855): NADH dehydrogenase subunit 6 [K03884; EC 7.1.1.2]
* Ndufs1 (127226362): NADH-ubiquinone oxidoreductase 75 kDa subunit, mitochondrial [K03934; EC 7.1.1.2]
* Ndufs2 (127223568): NADH dehydrogenase [ubiquinone] iron-sulfur protein 2, mitochondrial [K03935; EC 7.1.1.2]
* Ndufs3 (127222286): NADH dehydrogenase [ubiquinone] iron-sulfur protein 3, mitochondrial [K03936; EC 7.1.1.2]
* Ndufs5 (127225317): NADH dehydrogenase [ubiquinone] iron-sulfur protein 5 [K03938]
* 127231389: NADH dehydrogenase [ubiquinone] iron-sulfur protein 5-like [K03938]
* 127233027: NADH dehydrogenase [ubiquinone] iron-sulfur protein 5 [K03938]
* Ndufs6 (127220858): NADH dehydrogenase [ubiquinone] iron-sulfur protein 6, mitochondrial [K03939]
* Ndufs7 (127216631): NADH dehydrogenase [ubiquinone] iron-sulfur protein 7, mitochondrial [K03940; EC 7.1.1.2]
* Ndufs8 (127228614): NADH dehydrogenase [ubiquinone] iron-sulfur protein 8, mitochondrial [K03941; EC 7.1.1.2]
* Ndufv1 (127228621): NADH dehydrogenase [ubiquinone] flavoprotein 1, mitochondrial [K03942; EC 7.1.1.2]
* Ndufv2 (127226765): NADH dehydrogenase [ubiquinone] flavoprotein 2, mitochondrial [K03943; EC 7.1.1.2]
* Ndufv3 (127224173): NADH dehydrogenase [ubiquinone] flavoprotein 3, mitochondrial [K03944]
* Ndufa2 (127235179): NADH dehydrogenase [ubiquinone] 1 alpha subcomplex subunit 2 [K03946]
* 127225561: NADH dehydrogenase [ubiquinone] 1 alpha subcomplex subunit 3 [K03947]
* Ndufa3 (127238962): NADH dehydrogenase [ubiquinone] 1 alpha subcomplex subunit 3 [K03947]
* Coxfa4 (127215318): cytochrome c oxidase subunit NDUFA4 [K03948]
* Coxfa4l2 (127215662): NADH dehydrogenase [ubiquinone] 1 alpha subcomplex subunit 4-like 2 [K03948]
* 127227199: cytochrome c oxidase subunit NDUFA4 [K03948]
* Ndufa5 (127215361): NADH dehydrogenase [ubiquinone] 1 alpha subcomplex subunit 5 [K03949]
* Ndufa6 (127225860): NADH dehydrogenase [ubiquinone] 1 alpha subcomplex subunit 6 [K03950]
* Ndufa7 (127217788): NADH dehydrogenase [ubiquinone] 1 alpha subcomplex subunit 7 [K03951]
* Ndufa8 (127222829): NADH dehydrogenase [ubiquinone] 1 alpha subcomplex subunit 8 [K03952]
* Ndufa9 (127212845): NADH dehydrogenase [ubiquinone] 1 alpha subcomplex subunit 9, mitochondrial [K03953]
* 127218502: LOW QUALITY PROTEIN: NADH dehydrogenase [ubiquinone] 1 alpha subcomplex subunit 10, mitochondrial-like [K03954]
* Ndufa10 (127226704): NADH dehydrogenase [ubiquinone] 1 alpha subcomplex subunit 10, mitochondrial [K03954]
* Ndufab1 (127228294): acyl carrier protein, mitochondrial [K03955]
* Ndufa11 (127216779): NADH dehydrogenase [ubiquinone] 1 alpha subcomplex subunit 11 [K03956]
* Ndufb2 (127214232): NADH dehydrogenase [ubiquinone] 1 beta subcomplex subunit 2, mitochondrial [K03958]
* Ndufb3 (127226334): NADH dehydrogenase [ubiquinone] 1 beta subcomplex subunit 3 [K03959]
* 127213479: NADH dehydrogenase [ubiquinone] 1 beta subcomplex subunit 4-like [K03960]
* Ndufb4 (127227152): NADH dehydrogenase [ubiquinone] 1 beta subcomplex subunit 4 [K03960]
* 127227382: NADH dehydrogenase [ubiquinone] 1 beta subcomplex subunit 4-like [K03960]
* Ndufb5 (127223336): NADH dehydrogenase [ubiquinone] 1 beta subcomplex subunit 5, mitochondrial [K03961]
* Ndufb6 (127224505): NADH dehydrogenase [ubiquinone] 1 beta subcomplex subunit 6 isoform X1 [K03962]
* Ndufb7 (127229861): NADH dehydrogenase [ubiquinone] 1 beta subcomplex subunit 7 [K03963]
* Ndufb8 (127233334): NADH dehydrogenase [ubiquinone] 1 beta subcomplex subunit 8, mitochondrial [K03964]
* Ndufb9 (127235381): NADH dehydrogenase [ubiquinone] 1 beta subcomplex subunit 9 [K03965]
* Ndufb10 (127219546): NADH dehydrogenase [ubiquinone] 1 beta subcomplex subunit 10 [K03966]
* Ndufc1 (127216294): NADH dehydrogenase [ubiquinone] 1 subunit C1, mitochondrial [K03967]
* Ndufc2 (127227923): NADH dehydrogenase [ubiquinone] 1 subunit C2 [K03968]
* Drd1 (127229224): D(1A) dopamine receptor [K04144]
* Drd2 (127231679): D(2) dopamine receptor [K04145]
* Gpr37 (127215365): prosaposin receptor GPR37 [K04243]
* Adora2a (127224093): adenosine receptor A2a [K04266]
* Prkaca (127229872): cAMP-dependent protein kinase catalytic subunit alpha isoform X1 [K04345; EC 2.7.11.11]
* Prkacb (127229917): cAMP-dependent protein kinase catalytic subunit beta isoform X1 [K04345; EC 2.7.11.11]
* Atf4 (127225814): cyclic AMP-dependent transcription factor ATF-4 [K04374]
* Mapt (127217676): microtubule-associated protein tau [K04380]
* Casp9 (127213328): caspase-9 [K04399; EC 3.4.22.62]
* Map3k5 (127215051): mitogen-activated protein kinase kinase kinase 5 isoform X1 [K04426; EC 2.7.11.25]
* Mapk9 (127219360): mitogen-activated protein kinase 9 isoform X1 [K04440; EC 2.7.11.24]
* Mapk10 (127232178): mitogen-activated protein kinase 10 isoform X1 [K04440; EC 2.7.11.24]
* Mapk8 (127235390): mitogen-activated protein kinase 8 isoform X1 [K04440; EC 2.7.11.24]
* Tp53 (127219059): cellular tumor antigen p53 isoform X1 [K04451]
* 127231704: cellular tumor antigen p53-like [K04451]
* Ddit3 (127215671): DNA damage-inducible transcript 3 [K04452]
* Camk2g (127214148): calcium/calmodulin-dependent protein kinase type II subunit gamma isoform X1 [K04515; EC 2.7.11.17]
* Camk2d (127223054): calcium/calmodulin-dependent protein kinase type II subunit delta isoform X1 [K04515; EC 2.7.11.17]
* Camk2b (127233865): calcium/calmodulin-dependent protein kinase type II subunit beta isoform X1 [K04515; EC 2.7.11.17]
* Camk2a (127234052): calcium/calmodulin-dependent protein kinase type II subunit alpha isoform X1 [K04515; EC 2.7.11.17]
* Snca (127235611): alpha-synuclein [K04528]
* 127213431: ubiquitin-conjugating enzyme E2 L3-like [K04552; EC 2.3.2.23]
* 127217761: ubiquitin-conjugating enzyme E2 L3-like [K04552; EC 2.3.2.23]
* Ube2l3 (127226939): ubiquitin-conjugating enzyme E2 L3 [K04552; EC 2.3.2.23]
* Ube2l6 (127222336): ubiquitin/ISG15-conjugating enzyme E2 L6 [K04553; EC 2.3.2.23]
* Ube2j2 (127213423): ubiquitin-conjugating enzyme E2 J2 isoform X1 [K04554; EC 2.3.2.23]
* Ube2g2 (127224141): ubiquitin-conjugating enzyme E2 G2 [K04555; EC 2.3.2.23]
* Prkn (127237704): E3 ubiquitin-protein ligase parkin [K04556; EC 2.3.2.31]
* Septin5 (127226891): septin 5 [K04557]
* Sncaip (127234089): synphilin-1 [K04558]
* Sod1 (127227503): superoxide dismutase [Cu-Zn] [K04565; EC 1.15.1.1]
* Bcl2l1 (127228545): Bcl-2-like 1 (apoptosis regulator Bcl-X) [K04570]
* Gnai1 (127214410): guanine nucleotide-binding protein G(i) subunit alpha-1 [K04630]
* Gnai3 (127216863): guanine nucleotide-binding protein G(i) subunit alpha-3 [K04630]
* Gnai2 (127236958): guanine nucleotide-binding protein G(i) subunit alpha-2 [K04630]
* Gnas (127222787): guanine nucleotide-binding protein G(s) subunit alpha isoforms XLas isoform X1 [K04632]
* 127222868: guanine nucleotide-binding protein G(s) subunit alpha [K04632]
* Gnal (127234079): guanine nucleotide-binding protein G(olf) subunit alpha isoform X1 [K04633]
* Itpr1 (127236214): inositol 1,4,5-trisphosphate receptor type 1 isoform X1 [K04958]
* Itpr2 (127213143): inositol 1,4,5-trisphosphate receptor type 2 [K04959]
* Itpr3 (127224232): inositol 1,4,5-trisphosphate receptor type 3 isoform X1 [K04960]
* Ryr3 (127221779): ryanodine receptor 3 [K04963]
* Slc6a3 (127220860): solute carrier family 6 (neurotransmitter transporter, dopamine) member 3 [K05036]
* Uchl1 (127232273): ubiquitin carboxyl-terminal hydrolase isozyme L1 isoform X1 [K05611; EC 3.4.19.12]
* Nfe2l2 (127222391): nuclear factor erythroid 2-related factor 2 [K05638]
* Park7 (127213413): Parkinson disease protein 7 [K05687; EC 3.5.1.124]
* Pink1 (127213306): serine/threonine-protein kinase PINK1, mitochondrial [K05688; EC 2.7.11.1]
* Vdac1 (127219298): voltage-dependent anion-selective channel protein 1 isoform X1 [K05862]
* Slc25a5 (127217422): ADP/ATP translocase 2 [K05863]
* 127217733: solute carrier family 25 (mitochondrial adenine nucleotide translocator), member 4/5/6/31 [K05863]
* Slc25a4 (127220532): ADP/ATP translocase 1 [K05863]
* Slc25a31 (127223148): ADP/ATP translocase 4 [K05863]
* 127235292: solute carrier family 25 (mitochondrial adenine nucleotide translocator), member 4/5/6/31 [K05863]
* Mfn2 (127213366): mitofusin 2 [K06030; EC 3.6.5.-]
* Adrm1 (127222681): 26S proteasome regulatory subunit N13 [K06691]
* Psmd9 (127216089): 26S proteasome regulatory subunit N4 [K06693]
* 127212994: tubulin alpha [K07374]
* 127213112: tubulin alpha [K07374]
* 127226045: tubulin alpha [K07374]
* 127226047: tubulin alpha [K07374]
* 127226048: tubulin alpha [K07374]
* 127226461: tubulin alpha [K07374]
* Tubal3 (127229737): tubulin alpha chain-like 3 [K07374]
* Tuba8 (127236145): tubulin alpha-8 chain [K07374]
* Tubb4a (127216800): tubulin beta-4A chain [K07375]
* Tubb4b (127222574): tubulin beta-4B chain [K07375]
* Tubb1 (127222820): tubulin beta-1 chain [K07375]
* Tubb (127224367): tubulin beta chain [K07375]
* 127229353: tubulin beta-2B chain isoform X1 [K07375]
* Tubb6 (127234080): tubulin beta-6 chain isoform X1 [K07375]
* Tubb3 (127234743): tubulin beta-3 chain [K07375]
* Adcy5 (127227112): adenylate cyclase type 5 [K08045; EC 4.6.1.1]
* Slc18a1 (127220199): MFS transporter, DHA1 family, solute carrier family 18 (vesicular amine transporter), member A1/2 [K08155]
* Slc18a2 (127233348): MFS transporter, DHA1 family, solute carrier family 18 (vesicular amine transporter), member A1/2 [K08155]
* Htra2 (127235774): serine protease HTRA2, mitochondrial [K08669; EC 3.4.21.108]
* 127222385: cytochrome c, testis-specific [K08738]
* 127231040: cytochrome c, somatic-like [K08738]
* 127231460: cytochrome c, somatic-like [K08738]
* 127235691: cytochrome c, somatic [K08738]
* Ubb (127219148): polyubiquitin-B isoform X1 [K08770]
* Ubc (127236973): polyubiquitin-C isoform X1 [K08770]
* Lrrk2 (127225978): leucine-rich repeat serine/threonine-protein kinase 2 isoform X1 [K08844; EC 2.7.11.1]
* Ern1 (127218183): serine/threonine-protein kinase/endoribonuclease IRE1 [K08852; EC 2.7.11.1, 3.1.26.-]
* Eif2ak3 (127235535): eukaryotic translation initiation factor 2-alpha kinase 3 [K08860; EC 2.7.11.1]
* Xbp1 (127233638): X box-binding protein 1 [K09027]
* Atf6 (127223556): cyclic AMP-dependent transcription factor ATF-6 alpha [K09054]
* Trap1 (127219614): TNF receptor-associated protein 1 [K09488]
* Hspa5 (127222808): endoplasmic reticulum chaperone BiP [K09490; EC 5.6.1.10]
* Ppif (127216147): peptidyl-prolyl cis-trans isomerase F, mitochondrial [K09565; EC 5.2.1.8]
* Kif5a (127215673): kinesin heavy chain [K10396; EC 5.6.1.3]
* Kif5c (127222536): kinesin heavy chain [K10396; EC 5.6.1.3]
* Kif5b (127237451): kinesin-1 heavy chain [K10396; EC 5.6.1.3]
* 127227511: LOW QUALITY PROTEIN: kinesin light chain 2-like [K10407]
* Klc2 (127228680): kinesin light chain 2 [K10407]
* Klc1 (127231172): kinesin light chain 1 [K10407]
* Klc4 (127236767): kinesin light chain 4 isoform X1 [K10407]
* Klc3 (127239043): kinesin light chain 3 [K10407]
* Keap1 (127231272): kelch-like protein 19 [K10456]
* Ube2g1 (127218956): ubiquitin-conjugating enzyme E2 G1 isoform X1 [K10575; EC 2.3.2.23]
* Ube2j1 (127224470): ubiquitin-conjugating enzyme E2 J1 isoform X1 [K10578; EC 2.3.2.23]
* Uba7 (127236792): ubiquitin-like modifier-activating enzyme 7 isoform X1 [K10698; EC 6.2.1.45]
* Ndufb11 (127218277): NADH dehydrogenase [ubiquinone] 1 beta subcomplex subunit 11, mitochondrial [K11351]
* 127230881: NADH dehydrogenase [ubiquinone] 1 beta subcomplex subunit 11, mitochondrial-like [K11351]
* 127237386: NADH dehydrogenase [ubiquinone] 1 beta subcomplex subunit 11, mitochondrial-like [K11351]
* Ndufa12 (127237896): NADH dehydrogenase [ubiquinone] 1 alpha subcomplex subunit 12 [K11352]
* Ndufa13 (127217171): NADH dehydrogenase [ubiquinone] 1 alpha subcomplex subunit 13 [K11353]
* Slc39a2 (127216198): solute carrier family 39 (zinc transporter), member 1/2/3 [K14709]
* Slc39a3 (127216572): solute carrier family 39 (zinc transporter), member 1/2/3 [K14709]
* Slc39a4 (127225707): solute carrier family 39 (zinc transporter), member 4 [K14710]
* Slc39a5 (127215631): solute carrier family 39 (zinc transporter), member 5 [K14711]
* Slc39a6 (127234990): solute carrier family 39 (zinc transporter), member 6 [K14712]
* Slc39a7 (127224270): solute carrier family 39 (zinc transporter), member 7 [K14713]
* Slc39a8 (127222972): solute carrier family 39 (zinc transporter), member 8 [K14714]
* Slc39a9 (127230918): solute carrier family 39 (zinc transporter), member 9 [K14715]
* Slc39a10 (127226292): solute carrier family 39 (zinc transporter), member 10 [K14716]
* Slc39a11 (127218788): solute carrier family 39 (zinc transporter), member 11 [K14717]
* Slc39a13 (127222254): solute carrier family 39 (zinc transporter), member 13 [K14719]
* Slc39a14 (127230208): solute carrier family 39 (zinc transporter), member 14 [K14720]
* Vdac2 (127214367): voltage-dependent anion-selective channel protein 2 [K15040]
* Vdac3 (127220323): voltage-dependent anion-selective channel protein 3 isoform X1 [K15041]
* Mcu (127223994): calcium uniporter protein, mitochondrial isoform X1 [K20858]
* Dusp1 (127219450): dual specificity protein phosphatase 1 [K21278; EC 3.1.3.16, 3.1.3.48]
* Mfn1 (127223330): mitofusin 1 [K21356; EC 3.6.5.-]
* Slc11a2 (127226081): natural resistance-associated macrophage protein 2 [K21398]

This pathway is Parkinson disease - Phodopus roborovskii (desert hamster).
KEGG pathway prob05012
Class: Human Diseases > Neurodegenerative disease
